# Chlamydia trachomatis A/5291

Carbohydrate-active enzymes of this genome, by CAZy family (locus or protein name [GenBank protein]).
Taxonomy ID: 1071754
Lineage: cellular organisms; Bacteria; Pseudomonadati; PVC group; Chlamydiota; Chlamydiia; Chlamydiales; Chlamydiaceae; Chlamydia/Chlamydophila group; Chlamydia; Chlamydia trachomatis
Glycoside Hydrolases (GH) in 4 proteins; GlycosylTransferases (GT) in 8 proteins; Carbohydrate Esterases (CE) in 1 proteins; Carbohydrate-Binding Modules (CBM) in 4 proteins

GH77
  A5291_00089 [CCP48362.1]
GH171
  A5291_00648 [CCP48900.1]
GT5
  A5291_00858 [CCP49094.1]
GT19
  A5291_00438 [CCP48699.1]
GT28
  A5291_00822 [CCP49058.1]
GT30
  A5291_00222 [CCP48489.1]
GT35
  A5291_00264 [CCP48529.1]
GT44
  A5291_00171 (fragment) [CCP48442.1]
GT119
  A5291_00821 [CCP49057.1]
  A5291_00779 [CCP49023.1]
CE11
  A5291_00573 [CCP48827.1]
CBM48+GH13
  A5291_00934 [CCP49166.1]
  A5291_00044 [CCP48318.1]
CBM50
  A5291_00643 [CCP48896.1]
CBM50+CBM50
  A5291_00820 [CCP49056.1]